Phenylalanine metabolism in Anaerococcus vaginalis ATCC 51170
Subsystem of AGORA2 Anaerococcus vaginalis ATCC 51170, a genome-scale metabolic model of Anaerococcus vaginalis ATCC 51170, version 2.01. It holds 11 reactions and 9 genes.

reaction | equation | compartment | EC | gene rule | PMID
DDPA: 3-deoxy-D-arabino-heptulosonate 7-phosphate synthetase | D-Erythrose 4-phosphate + Water + Phosphoenolpyruvate → 2-Dehydro-3-deoxy-D-arabino-heptonate 7-phosphate + hydrogenphosphate | cytosol | 4.1.2.15 | g.2788.peg.882 and unknown genes | -
DHQS: 3-dehydroquinate synthase | 2-Dehydro-3-deoxy-D-arabino-heptonate 7-phosphate → 3-Dehydroquinate + hydrogenphosphate | cytosol | 4.2.3.4 | g.2788.peg.1236 | -
DHQTi: 3-dehydroquinate dehydratase, irreversible | 3-Dehydroquinate → 3-Dehydroshikimate + Water | cytosol | 4.2.1.10 | g.2788.peg.1125 | -
SHK3Dr: shikimate dehydrogenase | 3-Dehydroshikimate + proton + Nicotinamide adenine dinucleotide phosphate - reduced ⇌ Nicotinamide adenine dinucleotide phosphate + Shikimate | cytosol | 1.1.1.25 | g.2788.peg.1447 | -
SHKK: shikimate kinase | ATP + Shikimate → ADP + proton + Shikimate 5-phosphate | cytosol | 2.7.1.71 | 655811.4.413_1.peg | -
PSCVT: 3-phosphoshikimate 1-carboxyvinyltransferase | Phosphoenolpyruvate + Shikimate 5-phosphate ⇌ 5-O-(1-Carboxyvinyl)-3-phosphoshikimate + hydrogenphosphate | cytosol | 2.5.1.19 | 655811.4.peg.414 | -
CHORS: chorismate synthase | 5-O-(1-Carboxyvinyl)-3-phosphoshikimate → chorismate + hydrogenphosphate | cytosol | 4.2.3.5 | 655811.4.1163.peg | -
CHORM: chorismate mutase | chorismate → Prephenate | cytosol | 5.4.99.5 | 655811.4.1164_10_13.peg | -
LARGNAT: L-arogenate:2-oxoglutarate aminotransferase | L-Arogenate + Oxaloacetate ⇌ L-aspartate + Prephenate | cytosol | 2.6.1.57 | 655811.4.490_21_16.peg or 655811.4.490_21_16.peg | -
PPNDH: prephenate dehydratase | proton + Prephenate → Carbon dioxide + Water + keto-phenylpyruvate | cytosol | 4.2.1.51 | 655811.4.1164_10_13.peg | -
PHETA1: Phenylalanine Transaminase | 2-Oxoglutarate + L-phenylalanine ⇌ L-glutamate + keto-phenylpyruvate | cytosol | 2.6.1.1, 2.6.1.42, 2.6.1.5, 2.6.1.57, 2.6.1.58, 2.6.1.9 | 655811.4.490_21_16.peg or 655811.4.490_21_16.peg | -

Genes: 655811.4.1164_10_13.peg, 655811.4.1163.peg, g.2788.peg.882, g.2788.peg.1236, g.2788.peg.1125, 655811.4.490_21_16.peg, 655811.4.peg.414, g.2788.peg.1447, 655811.4.413_1.peg